Chorismate biosynthesis in Algoriphagus halophilus

Class: Metabolic intermediate biosynthesis. Proteins placed by automatic annotation (unreviewed entries).

Sub-pathway: chorismate from D-erythrose 4-phosphate and phosphoenolpyruvate
Step 3 of 7: 3-dehydroquinate dehydratase (EC 4.2.1.10). Genes: aroQ (SAMN05444394_2562, A0A1N6FME3)
  3-dehydroquinate = 3-dehydroshikimate + H2O [RHEA:21096]
Step 5 of 7: shikimate kinase (EC 2.7.1.71). Genes: aroK (SAMN05444394_0613, A0A1N6DB32)
  shikimate + ATP = 3-phosphoshikimate + ADP + H(+) [RHEA:13121]
Step 6 of 7: 3-phosphoshikimate 1-carboxyvinyltransferase (EC 2.5.1.19). Genes: SAMN05444394_0672 (A0A1N6DC70)
  3-phosphoshikimate + phosphoenolpyruvate = 5-O-(1-carboxyvinyl)-3-phosphoshikimate + phosphate [RHEA:21256]
Step 7 of 7: chorismate synthase (EC 4.2.3.5). Genes: aroC (SAMN05444394_2784, A0A1N6FWP5)
  5-O-(1-carboxyvinyl)-3-phosphoshikimate = chorismate + phosphate [RHEA:21020]
